Protein export - Pelodictyon luteolum
KEGG pathway plt03060
Organism: Pelodictyon luteolum (Prokaryotes > Bacteria > Chlorobiota > Pelodictyon)
Projected from a reference pathway through KEGG orthologs, so not all of it need apply to this organism.
Class: Genetic Information Processing > Folding, sorting and degradation

Genes:
* Plut_0201: protein translocase subunit secY/sec61 alpha [K03076]
* Plut_1968: protein translocase subunit secE/sec61 gamma [K03073]
* Plut_0720: protein translocase subunit secG [K03075]
* Plut_0008: protein translocase subunit secF [K03074]
* Plut_0007: SecD export membrane protein [K12257]
* Plut_0157: protein translocase subunit yajC [K03210]
* Plut_2129: protein translocase subunit yidC [K03217]
* Plut_1088: protein translocase subunit secA [K03070; EC 7.4.2.8]
* Plut_0965: signal recognition particle subunit FFH/SRP54 (srp54) [K03106; EC 3.6.5.4]
* Plut_1925: signal recognition particle-docking protein FtsY [K03110]
* Plut_0070: arsenite efflux ATP-binding protein ArsA [K01551; EC 7.3.2.7, 7.3.-.-]
* Plut_0263: arsenite efflux ATP-binding protein ArsA [K01551; EC 7.3.2.7, 7.3.-.-]
* Plut_0267: arsenite efflux ATP-binding protein ArsA [K01551; EC 7.3.2.7, 7.3.-.-]
* Plut_0457: arsenite efflux ATP-binding protein ArsA [K01551; EC 7.3.2.7, 7.3.-.-]
* Plut_0696: arsenite efflux ATP-binding protein ArsA [K01551; EC 7.3.2.7, 7.3.-.-]
* Plut_1173: arsenite efflux ATP-binding protein ArsA [K01551; EC 7.3.2.7, 7.3.-.-]
* Plut_1611: Twin-arginine translocation protein TatA/E [K03116]
* Plut_1220: Sec-independent protein translocase TatC [K03118]
* Plut_1470: Peptidase S26A, signal peptidase I [K03100; EC 3.4.21.89]
* Plut_0482: signal peptidase II, Aspartic peptidase, MEROPS family A08 [K03101; EC 3.4.23.36]
